Organism: Roseomonas mucosa. Proteins placed by automatic annotation (unreviewed entries).

Sub-pathway: heme O from protoheme
Step 1 of 1: heme o synthase (EC 2.5.1.141). Genes: ctaB (APZ41_020715, A0A1S8CZY3)
  heme b + (2E,6E)-farnesyl diphosphate + H2O = Fe(II)-heme o + diphosphate [RHEA:28070]

Pathway: heme O biosynthesis (porphyrin-containing compound metabolism) in Roseomonas mucosa.
